Organism: Bartonella rochalimae ATCC BAA-1498. Proteins placed by automatic annotation (unreviewed entries).

Sub-pathway: 1-deoxy-D-xylulose 5-phosphate from D-glyceraldehyde 3-phosphate and pyruvate
Step 1 of 1: 1-deoxy-D-xylulose-5-phosphate synthase (EC 2.2.1.7). Genes: dxs (O99_01104, E6YKX7)
  D-glyceraldehyde 3-phosphate + pyruvate + H(+) = 1-deoxy-D-xylulose 5-phosphate + CO2 [RHEA:12605]

Pathway: 1-deoxy-D-xylulose 5-phosphate biosynthesis (metabolic intermediate biosynthesis) in Bartonella rochalimae ATCC BAA-1498.
